Organism: Odocoileus virginianus. Proteins placed by automatic annotation (unreviewed entries).

Sub-pathway: L-homocysteine from S-adenosyl-L-homocysteine
Step 1 of 1: adenosylhomocysteinase (EC 3.13.2.1). Genes: AHCYL2 (A0A6J0VYB0), AHCY (A0A6J0X4I4)
  S-adenosyl-L-homocysteine + H2O = L-homocysteine + adenosine [RHEA:21708]

Pathway: L-homocysteine biosynthesis (amino-acid biosynthesis) in Odocoileus virginianus.
